S-adenosylmethioninamine biosynthesis in Paenibacillus silvestris

Class: Amine and polyamine biosynthesis. Proteins placed by automatic annotation (unreviewed entries).

Sub-pathway: S-adenosylmethioninamine from S-adenosyl-L-methionine
Step 1 of 1: adenosylmethionine decarboxylase (EC 4.1.1.50). Genes: speH (GQF01_27890, A0A6L8V9B0), speD (GQF01_35375, A0A6L8VAW6)
  S-adenosyl-L-methionine + H(+) = S-adenosyl 3-(methylsulfanyl)propylamine + CO2 [RHEA:15981]
